Isopentenyl diphosphate biosynthesis via DXP pathway in Lactiplantibacillus fabifermentans DSM 21115

Class: Isoprenoid biosynthesis. Proteins placed by automatic annotation (unreviewed entries).

Sub-pathway: isopentenyl diphosphate from 1-deoxy-D-xylulose 5-phosphate
Step 3 of 6: 4-(cytidine 5'-diphospho)-2-C-methyl-D-erythritol kinase (EC 2.7.1.148). Genes: ispE (DY78_GL001389, A0A0R2NPE2)
  4-CDP-2-C-methyl-D-erythritol + ATP = 4-CDP-2-C-methyl-D-erythritol 2-phosphate + ADP + H(+) [RHEA:18437]
